Organism: Homo sapiens

Components:
- NEK9 (Serine/threonine-protein kinase Nek9, UniProt Q8TD19)
- NEK7 (Serine/threonine-protein kinase Nek7, UniProt Q8TDX7)
- NEK6 (Serine/threonine-protein kinase Nek6, UniProt Q9HC98)

hu.MAP: huMAP3_02567.1
Evidence: machine learning method evidence used in automatic assertion (ECO:0008004)

Complex: Predicted complex NEK6-NEK7-NEK9
Complex Portal accession: CPX-14175